Organism: Desulfofustis limnaeus PPLL, genome GCF_023169885.1 (Thermodesulfobacteriota); 8 of 10 orthologous groups of one pathway present.

- AcoB, Pyruvate/2-oxoglutarate/acetoin dehydrogenase complex, dehydrogenase (E1) component, beta subunit (COG0022; EC 1.2.4.1): DPPLL_RS13090 (WP_284151634.1, 326 aa), DPPLL_RS16320 (WP_284152245.1, 334 aa)
- AceF, Pyruvate/2-oxoglutarate dehydrogenase complex, dihydrolipoamide acyltransferase (E2) component (COG0508; EC 2.3.1.12): DPPLL_RS05785 (WP_284153863.1, 422 aa), DPPLL_RS13085 (WP_284151633.1, 422 aa), DPPLL_RS16315 (WP_284152244.1, 402 aa)
- PorA, Pyruvate:ferredoxin oxidoreductase or related 2-oxoacid:ferredoxin oxidoreductase, alpha subunit (COG0674; EC 1.2.7.1): DPPLL_RS07825 (WP_284154240.1, 381 aa), DPPLL_RS11300 (WP_284151297.1, 1173 aa), DPPLL_RS16715 (WP_284152323.1, 618 aa)
- PorB, Pyruvate:ferredoxin oxidoreductase or related 2-oxoacid:ferredoxin oxidoreductase, beta subunit (COG1013; EC 1.2.7.1): DPPLL_RS07830 (WP_284154241.1, 278 aa), DPPLL_RS11300 (WP_284151297.1, 1173 aa), DPPLL_RS16720 (WP_284152324.1, 350 aa)
- PorG, Pyruvate:ferredoxin oxidoreductase or related 2-oxoacid:ferredoxin oxidoreductase, gamma subunit (COG1014; EC 1.2.7.1): DPPLL_RS04780 (WP_284153669.1, 195 aa), DPPLL_RS06125 (WP_284153931.1, 166 aa), DPPLL_RS07835 (WP_284154242.1, 197 aa), DPPLL_RS11300 (WP_284151297.1, 1173 aa), DPPLL_RS16715 (WP_284152323.1, 618 aa)
- AcoA, TPP-dependent pyruvate or acetoin dehydrogenase subunit alpha (COG1071; EC 1.2.4.1): DPPLL_RS13095 (WP_284151635.1, 368 aa), DPPLL_RS16325 (WP_284152246.1, 335 aa)
- PflD, Pyruvate-formate lyase (COG1882; EC 2.3.1.54): DPPLL_RS00110 (WP_284152799.1, 786 aa)
- AceE, Pyruvate dehydrogenase complex, dehydrogenase (E1) component (COG2609; EC 1.2.4.1): DPPLL_RS05790 (WP_284153864.1, 885 aa)
Not found in this genome: PorD (COG1144), PDC1 (COG3961)

Pathway or system: Pyruvate oxidation.
